# Glyma.19G222200 targets (part 1 of 2)

Organism: Glycine max
Source: PlantRegMap
Method: promoter scan with the factor's binding motif, no further support

Genes with the motif in their promoter (3033):
Glyma.01G000500, Glyma.01G000900, Glyma.01G001300, Glyma.01G002700, Glyma.01G006400, Glyma.01G008500, Glyma.01G008700, Glyma.01G009400, Glyma.01G010000, Glyma.01G012900, Glyma.01G017200, Glyma.01G018100, Glyma.01G018500, Glyma.01G019300, Glyma.01G029100, Glyma.01G029700, Glyma.01G033500, Glyma.01G034200, Glyma.01G035500, Glyma.01G038000, Glyma.01G039300, Glyma.01G039600, Glyma.01G043800, Glyma.01G044300, Glyma.01G049300,
Glyma.01G050200, Glyma.01G051100, Glyma.01G052100, Glyma.01G057600, Glyma.01G057900, Glyma.01G058100, Glyma.01G062500, Glyma.01G067000, Glyma.01G071400, Glyma.01G074600, Glyma.01G079200, Glyma.01G081400, Glyma.01G081600, Glyma.01G081900, Glyma.01G083600, Glyma.01G083700, Glyma.01G086900, Glyma.01G088100, Glyma.01G088600, Glyma.01G089400, Glyma.01G093500, Glyma.01G094500, Glyma.01G095300, Glyma.01G096600, Glyma.01G098500,
Glyma.01G099200, Glyma.01G099800, Glyma.01G100100, Glyma.01G103200, Glyma.01G108600, Glyma.01G108800, Glyma.01G111900, Glyma.01G112300, Glyma.01G121300, Glyma.01G123500, Glyma.01G123700, Glyma.01G129600, Glyma.01G130600, Glyma.01G131700, Glyma.01G132600, Glyma.01G134300, Glyma.01G134900, Glyma.01G135400, Glyma.01G135800, Glyma.01G136300, Glyma.01G138800, Glyma.01G142900, Glyma.01G144300, Glyma.01G145100, Glyma.01G145500,
Glyma.01G146400, Glyma.01G147000, Glyma.01G152400, Glyma.01G152600, Glyma.01G159000, Glyma.01G161300, Glyma.01G161400, Glyma.01G162900, Glyma.01G165100, Glyma.01G165600, Glyma.01G165900, Glyma.01G166300, Glyma.01G167800, Glyma.01G168500, Glyma.01G172100, Glyma.01G175100, Glyma.01G176400, Glyma.01G177300, Glyma.01G180400, Glyma.01G180900, Glyma.01G184500, Glyma.01G188000, Glyma.01G188300, Glyma.01G189700, Glyma.01G191000,
Glyma.01G198100, Glyma.01G202800, Glyma.01G205700, Glyma.01G212600, Glyma.01G212700, Glyma.01G220500, Glyma.01G223700, Glyma.01G233500, Glyma.01G233700, Glyma.01G235500, Glyma.01G236000, Glyma.01G237000, Glyma.01G237500, Glyma.01G237600, Glyma.01G239400, Glyma.01G239600, Glyma.01G239800, Glyma.01G245000, Glyma.02G001300, Glyma.02G003800, Glyma.02G006100, Glyma.02G008100, Glyma.02G008900, Glyma.02G011000, Glyma.02G013600,
Glyma.02G013800, Glyma.02G014200, Glyma.02G014400, Glyma.02G019700, Glyma.02G021500, Glyma.02G025800, Glyma.02G027700, Glyma.02G030800, Glyma.02G036000, Glyma.02G037800, Glyma.02G038200, Glyma.02G040500, Glyma.02G043400, Glyma.02G044500, Glyma.02G045100, Glyma.02G050000, Glyma.02G050900, Glyma.02G053300, Glyma.02G059300, Glyma.02G060100, Glyma.02G060700, Glyma.02G062500, Glyma.02G064600, Glyma.02G067000, Glyma.02G071400,
Glyma.02G073700, Glyma.02G074200, Glyma.02G075300, Glyma.02G081200, Glyma.02G083100, Glyma.02G083700, Glyma.02G086000, Glyma.02G086500, Glyma.02G088100, Glyma.02G089400, Glyma.02G090700, Glyma.02G092600, Glyma.02G095200, Glyma.02G095300, Glyma.02G097000, Glyma.02G098500, Glyma.02G098700, Glyma.02G100100, Glyma.02G102200, Glyma.02G102300, Glyma.02G102400, Glyma.02G106700, Glyma.02G107000, Glyma.02G108400, Glyma.02G109700,
Glyma.02G110700, Glyma.02G112400, Glyma.02G113100, Glyma.02G116600, Glyma.02G116800, Glyma.02G118300, Glyma.02G123700, Glyma.02G125600, Glyma.02G126200, Glyma.02G130900, Glyma.02G132400, Glyma.02G134000, Glyma.02G134200, Glyma.02G134400, Glyma.02G136400, Glyma.02G141300, Glyma.02G145700, Glyma.02G147600, Glyma.02G151200, Glyma.02G151600, Glyma.02G153300, Glyma.02G154100, Glyma.02G158700, Glyma.02G159300, Glyma.02G161500,
Glyma.02G163200, Glyma.02G163600, Glyma.02G163700, Glyma.02G164400, Glyma.02G164700, Glyma.02G165300, Glyma.02G166100, Glyma.02G166200, Glyma.02G167000, Glyma.02G169700, Glyma.02G170100, Glyma.02G170500, Glyma.02G170800, Glyma.02G172100, Glyma.02G176000, Glyma.02G179700, Glyma.02G180300, Glyma.02G181300, Glyma.02G181900, Glyma.02G185800, Glyma.02G187800, Glyma.02G188800, Glyma.02G190200, Glyma.02G191300, Glyma.02G191800,
Glyma.02G195800, Glyma.02G198900, Glyma.02G200900, Glyma.02G201500, Glyma.02G203000, Glyma.02G204100, Glyma.02G204200, Glyma.02G206300, Glyma.02G208000, Glyma.02G211900, Glyma.02G213000, Glyma.02G214700, Glyma.02G216500, Glyma.02G216700, Glyma.02G220700, Glyma.02G221300, Glyma.02G222300, Glyma.02G223400, Glyma.02G224100, Glyma.02G225300, Glyma.02G228100, Glyma.02G229300, Glyma.02G230000, Glyma.02G230200, Glyma.02G232800,
Glyma.02G234100, Glyma.02G234800, Glyma.02G234900, Glyma.02G235700, Glyma.02G240300, Glyma.02G241500, Glyma.02G242000, Glyma.02G242700, Glyma.02G243100, Glyma.02G243300, Glyma.02G245700, Glyma.02G248900, Glyma.02G250800, Glyma.02G251300, Glyma.02G252400, Glyma.02G256700, Glyma.02G257700, Glyma.02G258000, Glyma.02G260800, Glyma.02G262100, Glyma.02G263500, Glyma.02G265000, Glyma.02G266400, Glyma.02G266800, Glyma.02G267900,
Glyma.02G268000, Glyma.02G269600, Glyma.02G271000, Glyma.02G275400, Glyma.02G277300, Glyma.02G277900, Glyma.02G280500, Glyma.02G281200, Glyma.02G282000, Glyma.02G285000, Glyma.02G287200, Glyma.02G287900, Glyma.02G289600, Glyma.02G291000, Glyma.02G294500, Glyma.02G296400, Glyma.02G300700, Glyma.02G303100, Glyma.02G309700, Glyma.02G310200, Glyma.02G310500, Glyma.03G002000, Glyma.03G004700, Glyma.03G005600, Glyma.03G005900,
Glyma.03G007200, Glyma.03G010800, Glyma.03G011900, Glyma.03G012100, Glyma.03G014100, Glyma.03G024200, Glyma.03G024300, Glyma.03G024400, Glyma.03G024500, Glyma.03G024800, Glyma.03G024900, Glyma.03G025000, Glyma.03G025200, Glyma.03G028100, Glyma.03G030200, Glyma.03G031100, Glyma.03G031700, Glyma.03G034400, Glyma.03G034500, Glyma.03G035600, Glyma.03G037000, Glyma.03G037100, Glyma.03G037300, Glyma.03G037400, Glyma.03G037900,
Glyma.03G038700, Glyma.03G038800, Glyma.03G040300, Glyma.03G040400, Glyma.03G040600, Glyma.03G041700, Glyma.03G044800, Glyma.03G046700, Glyma.03G047100, Glyma.03G048000, Glyma.03G048400, Glyma.03G048600, Glyma.03G052100, Glyma.03G052400, Glyma.03G052700, Glyma.03G054500, Glyma.03G055200, Glyma.03G055600, Glyma.03G056600, Glyma.03G059400, Glyma.03G064900, Glyma.03G066500, Glyma.03G067600, Glyma.03G070400, Glyma.03G070600,
Glyma.03G072300, Glyma.03G075200, Glyma.03G077300, Glyma.03G078400, Glyma.03G081000, Glyma.03G081500, Glyma.03G081900, Glyma.03G085500, Glyma.03G087000, Glyma.03G087100, Glyma.03G088700, Glyma.03G092700, Glyma.03G094000, Glyma.03G097800, Glyma.03G099500, Glyma.03G099600, Glyma.03G101200, Glyma.03G102000, Glyma.03G107000, Glyma.03G110600, Glyma.03G111600, Glyma.03G112300, Glyma.03G116400, Glyma.03G116800, Glyma.03G117200,
Glyma.03G117300, Glyma.03G118200, Glyma.03G119600, Glyma.03G120300, Glyma.03G120900, Glyma.03G125600, Glyma.03G127900, Glyma.03G131300, Glyma.03G132300, Glyma.03G133300, Glyma.03G133800, Glyma.03G140400, Glyma.03G140600, Glyma.03G142700, Glyma.03G146100, Glyma.03G149700, Glyma.03G150300, Glyma.03G154600, Glyma.03G156800, Glyma.03G157100, Glyma.03G157300, Glyma.03G159600, Glyma.03G161700, Glyma.03G161800, Glyma.03G163400,
Glyma.03G167100, Glyma.03G167600, Glyma.03G171900, Glyma.03G172500, Glyma.03G174400, Glyma.03G180100, Glyma.03G181700, Glyma.03G184700, Glyma.03G185800, Glyma.03G187100, Glyma.03G188500, Glyma.03G191300, Glyma.03G196500, Glyma.03G197400, Glyma.03G198200, Glyma.03G200400, Glyma.03G200500, Glyma.03G201300, Glyma.03G201500, Glyma.03G208200, Glyma.03G215200, Glyma.03G215700, Glyma.03G217700, Glyma.03G221200, Glyma.03G222000,
Glyma.03G223800, Glyma.03G224100, Glyma.03G225800, Glyma.03G227800, Glyma.03G230900, Glyma.03G234700, Glyma.03G234800, Glyma.03G238500, Glyma.03G245500, Glyma.03G247300, Glyma.03G247700, Glyma.03G249700, Glyma.03G250000, Glyma.03G252800, Glyma.03G253500, Glyma.03G260600, Glyma.03G261300, Glyma.03G263800, Glyma.04G001400, Glyma.04G001600, Glyma.04G004000, Glyma.04G004100, Glyma.04G005300, Glyma.04G006200, Glyma.04G008900,
Glyma.04G010900, Glyma.04G012200, Glyma.04G012300, Glyma.04G015300, Glyma.04G015600, Glyma.04G019400, Glyma.04G020100, Glyma.04G020200, Glyma.04G020600, Glyma.04G021500, Glyma.04G026700, Glyma.04G028100, Glyma.04G028700, Glyma.04G028800, Glyma.04G029400, Glyma.04G030400, Glyma.04G030500, Glyma.04G032800, Glyma.04G034000, Glyma.04G034600, Glyma.04G037900, Glyma.04G040800, Glyma.04G045000, Glyma.04G049600, Glyma.04G051200,
Glyma.04G052100, Glyma.04G054100, Glyma.04G054400, Glyma.04G054600, Glyma.04G058500, Glyma.04G058900, Glyma.04G060600, Glyma.04G062800, Glyma.04G063200, Glyma.04G066100, Glyma.04G067800, Glyma.04G070100, Glyma.04G071800, Glyma.04G072800, Glyma.04G074700, Glyma.04G077100, Glyma.04G078800, Glyma.04G079100, Glyma.04G080700, Glyma.04G083100, Glyma.04G083600, Glyma.04G084000, Glyma.04G084500, Glyma.04G090500, Glyma.04G091700,
Glyma.04G093000, Glyma.04G095700, Glyma.04G096400, Glyma.04G098100, Glyma.04G099800, Glyma.04G100200, Glyma.04G102900, Glyma.04G103200, Glyma.04G104200, Glyma.04G104800, Glyma.04G107300, Glyma.04G110300, Glyma.04G111100, Glyma.04G118800, Glyma.04G119000, Glyma.04G121900, Glyma.04G122800, Glyma.04G123600, Glyma.04G124800, Glyma.04G125000, Glyma.04G126300, Glyma.04G127500, Glyma.04G130800, Glyma.04G131100, Glyma.04G131600,
Glyma.04G131900, Glyma.04G135600, Glyma.04G147300, Glyma.04G150300, Glyma.04G151200, Glyma.04G153300, Glyma.04G155700, Glyma.04G157400, Glyma.04G158700, Glyma.04G160400, Glyma.04G161100, Glyma.04G162300, Glyma.04G162400, Glyma.04G165000, Glyma.04G166000, Glyma.04G167200, Glyma.04G167500, Glyma.04G170000, Glyma.04G170900, Glyma.04G171400, Glyma.04G173200, Glyma.04G181300, Glyma.04G182200, Glyma.04G182600, Glyma.04G183000,
Glyma.04G188300, Glyma.04G191500, Glyma.04G192300, Glyma.04G193300, Glyma.04G193400, Glyma.04G194100, Glyma.04G195400, Glyma.04G196900, Glyma.04G197000, Glyma.04G198600, Glyma.04G198800, Glyma.04G199600, Glyma.04G200400, Glyma.04G200500, Glyma.04G201100, Glyma.04G203900, Glyma.04G206600, Glyma.04G207100, Glyma.04G208900, Glyma.04G211900, Glyma.04G213100, Glyma.04G215900, Glyma.04G218200, Glyma.04G227800, Glyma.04G228800,
Glyma.04G229200, Glyma.04G231100, Glyma.04G236000, Glyma.04G236400, Glyma.04G240500, Glyma.04G241200, Glyma.04G242500, Glyma.04G245100, Glyma.04G246700, Glyma.04G247800, Glyma.04G248300, Glyma.04G252300, Glyma.04G256700, Glyma.05G001400, Glyma.05G002700, Glyma.05G007300, Glyma.05G008300, Glyma.05G010400, Glyma.05G012300, Glyma.05G018000, Glyma.05G018300, Glyma.05G018900, Glyma.05G021900, Glyma.05G031000, Glyma.05G033300,
Glyma.05G035600, Glyma.05G035800, Glyma.05G038400, Glyma.05G041500, Glyma.05G043800, Glyma.05G044400, Glyma.05G046600, Glyma.05G046800, Glyma.05G049600, Glyma.05G049700, Glyma.05G050200, Glyma.05G050300, Glyma.05G051000, Glyma.05G052100, Glyma.05G053100, Glyma.05G053400, Glyma.05G057100, Glyma.05G058700, Glyma.05G062200, Glyma.05G065300, Glyma.05G065400, Glyma.05G067300, Glyma.05G067700, Glyma.05G068900, Glyma.05G070300,
Glyma.05G072700, Glyma.05G072800, Glyma.05G073600, Glyma.05G077400, Glyma.05G078200, Glyma.05G078300, Glyma.05G078500, Glyma.05G080600, Glyma.05G081200, Glyma.05G084700, Glyma.05G084900, Glyma.05G089100, Glyma.05G089500, Glyma.05G091400, Glyma.05G092500, Glyma.05G094000, Glyma.05G097600, Glyma.05G101500, Glyma.05G102200, Glyma.05G103100, Glyma.05G105800, Glyma.05G106300, Glyma.05G110500, Glyma.05G114100, Glyma.05G116100,
Glyma.05G116700, Glyma.05G119100, Glyma.05G119600, Glyma.05G123800, Glyma.05G132200, Glyma.05G132900, Glyma.05G134100, Glyma.05G134900, Glyma.05G137200, Glyma.05G137600, Glyma.05G137700, Glyma.05G141000, Glyma.05G141400, Glyma.05G142900, Glyma.05G143000, Glyma.05G145900, Glyma.05G147500, Glyma.05G150600, Glyma.05G151200, Glyma.05G152100, Glyma.05G156500, Glyma.05G157500, Glyma.05G157600, Glyma.05G158800, Glyma.05G163200,
Glyma.05G166600, Glyma.05G167000, Glyma.05G167700, Glyma.05G168500, Glyma.05G169500, Glyma.05G171100, Glyma.05G174100, Glyma.05G176300, Glyma.05G177700, Glyma.05G178900, Glyma.05G180900, Glyma.05G181000, Glyma.05G182000, Glyma.05G185400, Glyma.05G186100, Glyma.05G187400, Glyma.05G190300, Glyma.05G191400, Glyma.05G192100, Glyma.05G196400, Glyma.05G197900, Glyma.05G198000, Glyma.05G198400, Glyma.05G198900, Glyma.05G199000,
Glyma.05G200600, Glyma.05G201100, Glyma.05G202100, Glyma.05G202400, Glyma.05G205100, Glyma.05G206000, Glyma.05G208200, Glyma.05G213400, Glyma.05G214200, Glyma.05G215700, Glyma.05G221500, Glyma.05G223600, Glyma.05G226400, Glyma.05G227700, Glyma.05G228700, Glyma.05G231000, Glyma.05G233900, Glyma.05G234000, Glyma.05G234400, Glyma.05G242000, Glyma.05G242500, Glyma.05G244200, Glyma.05G245900, Glyma.05G247300, Glyma.05G248800,
Glyma.06G000100, Glyma.06G000900, Glyma.06G002600, Glyma.06G008800, Glyma.06G009200, Glyma.06G015700, Glyma.06G017800, Glyma.06G019400, Glyma.06G022800, Glyma.06G029400, Glyma.06G031700, Glyma.06G033900, Glyma.06G036700, Glyma.06G036800, Glyma.06G037300, Glyma.06G039400, Glyma.06G041100, Glyma.06G050600, Glyma.06G050800, Glyma.06G051900, Glyma.06G054900, Glyma.06G057600, Glyma.06G059300, Glyma.06G061200, Glyma.06G061400,
Glyma.06G063900, Glyma.06G067100, Glyma.06G069300, Glyma.06G070600, Glyma.06G071200, Glyma.06G072700, Glyma.06G072800, Glyma.06G076800, Glyma.06G080400, Glyma.06G086100, Glyma.06G088100, Glyma.06G090200, Glyma.06G090500, Glyma.06G090800, Glyma.06G092700, Glyma.06G093500, Glyma.06G095500, Glyma.06G096700, Glyma.06G097100, Glyma.06G101100, Glyma.06G101900, Glyma.06G104100, Glyma.06G104700, Glyma.06G108300, Glyma.06G109500,
Glyma.06G109700, Glyma.06G110200, Glyma.06G113700, Glyma.06G114400, Glyma.06G118000, Glyma.06G120000, Glyma.06G122100, Glyma.06G122900, Glyma.06G123600, Glyma.06G126200, Glyma.06G126600, Glyma.06G127900, Glyma.06G130000, Glyma.06G131900, Glyma.06G132000, Glyma.06G132100, Glyma.06G133600, Glyma.06G135900, Glyma.06G136000, Glyma.06G137700, Glyma.06G143600, Glyma.06G145300, Glyma.06G146800, Glyma.06G147500, Glyma.06G147800,
Glyma.06G149700, Glyma.06G150200, Glyma.06G150600, Glyma.06G153900, Glyma.06G157400, Glyma.06G158600, Glyma.06G163200, Glyma.06G163600, Glyma.06G164600, Glyma.06G165000, Glyma.06G165100, Glyma.06G166700, Glyma.06G167900, Glyma.06G170800, Glyma.06G172200, Glyma.06G172600, Glyma.06G172700, Glyma.06G174500, Glyma.06G176400, Glyma.06G178100, Glyma.06G180200, Glyma.06G181700, Glyma.06G183600, Glyma.06G186000, Glyma.06G188500,
Glyma.06G190100, Glyma.06G195300, Glyma.06G195500, Glyma.06G197300, Glyma.06G198300, Glyma.06G201600, Glyma.06G202400, Glyma.06G204400, Glyma.06G212400, Glyma.06G215300, Glyma.06G216400, Glyma.06G219300, Glyma.06G219800, Glyma.06G223100, Glyma.06G223800, Glyma.06G226200, Glyma.06G226300, Glyma.06G227500, Glyma.06G229000, Glyma.06G230600, Glyma.06G231300, Glyma.06G232900, Glyma.06G235600, Glyma.06G235900, Glyma.06G239100,
Glyma.06G239800, Glyma.06G240200, Glyma.06G243100, Glyma.06G245200, Glyma.06G247200, Glyma.06G247300, Glyma.06G250800, Glyma.06G252800, Glyma.06G253000, Glyma.06G253800, Glyma.06G254300, Glyma.06G256300, Glyma.06G258600, Glyma.06G262500, Glyma.06G263500, Glyma.06G267900, Glyma.06G270700, Glyma.06G274400, Glyma.06G274700, Glyma.06G274800, Glyma.06G284800, Glyma.06G285000, Glyma.06G286600, Glyma.06G288000, Glyma.06G291700,
Glyma.06G292300, Glyma.06G292700, Glyma.06G293500, Glyma.06G295400, Glyma.06G300300, Glyma.06G303100, Glyma.06G305200, Glyma.06G305800, Glyma.06G306000, Glyma.06G306800, Glyma.06G306900, Glyma.06G309400, Glyma.06G310500, Glyma.06G311100, Glyma.06G314200, Glyma.06G320800, Glyma.06G322500, Glyma.06G322700, Glyma.06G323300, Glyma.06G323600, Glyma.06G325300, Glyma.07G002300, Glyma.07G003100, Glyma.07G008400, Glyma.07G008800,
Glyma.07G012000, Glyma.07G016000, Glyma.07G016100, Glyma.07G017200, Glyma.07G021000, Glyma.07G024700, Glyma.07G025900, Glyma.07G029500, Glyma.07G030800, Glyma.07G030900, Glyma.07G031000, Glyma.07G031600, Glyma.07G033100, Glyma.07G033300, Glyma.07G034600, Glyma.07G036400, Glyma.07G039500, Glyma.07G041400, Glyma.07G041800, Glyma.07G042900, Glyma.07G046500, Glyma.07G051100, Glyma.07G051900, Glyma.07G052000, Glyma.07G054600,
Glyma.07G055700, Glyma.07G056600, Glyma.07G057500, Glyma.07G058900, Glyma.07G060500, Glyma.07G063300, Glyma.07G064100, Glyma.07G064800, Glyma.07G067900, Glyma.07G072700, Glyma.07G078700, Glyma.07G078800, Glyma.07G081200, Glyma.07G082500, Glyma.07G087400, Glyma.07G090100, Glyma.07G090900, Glyma.07G094500, Glyma.07G095900, Glyma.07G097700, Glyma.07G100700, Glyma.07G101700, Glyma.07G109300, Glyma.07G115000, Glyma.07G117200,
Glyma.07G118500, Glyma.07G120700, Glyma.07G122700, Glyma.07G122800, Glyma.07G129600, Glyma.07G130000, Glyma.07G130700, Glyma.07G130800, Glyma.07G131600, Glyma.07G131700, Glyma.07G139400, Glyma.07G144900, Glyma.07G146800, Glyma.07G150300, Glyma.07G150500, Glyma.07G151200, Glyma.07G151400, Glyma.07G154000, Glyma.07G155300, Glyma.07G156100, Glyma.07G156400, Glyma.07G156700, Glyma.07G160200, Glyma.07G162300, Glyma.07G164500,
Glyma.07G165700, Glyma.07G166600, Glyma.07G168200, Glyma.07G169500, Glyma.07G172700, Glyma.07G173000, Glyma.07G173500, Glyma.07G174900, Glyma.07G176900, Glyma.07G179300, Glyma.07G181200, Glyma.07G181900, Glyma.07G184100, Glyma.07G187500, Glyma.07G187800, Glyma.07G188700, Glyma.07G194400, Glyma.07G195500, Glyma.07G198800, Glyma.07G201800, Glyma.07G210000, Glyma.07G211000, Glyma.07G211200, Glyma.07G211800, Glyma.07G213600,
Glyma.07G216500, Glyma.07G217800, Glyma.07G218500, Glyma.07G219100, Glyma.07G222400, Glyma.07G225400, Glyma.07G226200, Glyma.07G227900, Glyma.07G230900, Glyma.07G232400, Glyma.07G232500, Glyma.07G234000, Glyma.07G235800, Glyma.07G237000, Glyma.07G237900, Glyma.07G238100, Glyma.07G238600, Glyma.07G238700, Glyma.07G246200, Glyma.07G247200, Glyma.07G254400, Glyma.07G254800, Glyma.07G254900, Glyma.07G255200, Glyma.07G256800,
Glyma.07G259600, Glyma.07G261700, Glyma.07G269500, Glyma.07G272600, Glyma.08G001900, Glyma.08G005000, Glyma.08G007300, Glyma.08G008200, Glyma.08G019900, Glyma.08G020300, Glyma.08G020600, Glyma.08G022600, Glyma.08G022900, Glyma.08G024600, Glyma.08G025200, Glyma.08G027000, Glyma.08G027200, Glyma.08G029800, Glyma.08G033900, Glyma.08G036000, Glyma.08G038500, Glyma.08G040400, Glyma.08G048200, Glyma.08G050500, Glyma.08G050900,
Glyma.08G051800, Glyma.08G052400, Glyma.08G054600, Glyma.08G054700, Glyma.08G055800, Glyma.08G057400, Glyma.08G057600, Glyma.08G069300, Glyma.08G077600, Glyma.08G078800, Glyma.08G082800, Glyma.08G086100, Glyma.08G086300, Glyma.08G088300, Glyma.08G088800, Glyma.08G090400, Glyma.08G091100, Glyma.08G091400, Glyma.08G092200, Glyma.08G093500, Glyma.08G101900, Glyma.08G103300, Glyma.08G105100, Glyma.08G106500, Glyma.08G108600,
Glyma.08G110700, Glyma.08G112400, Glyma.08G114800, Glyma.08G116600, Glyma.08G117700, Glyma.08G126400, Glyma.08G131100, Glyma.08G132200, Glyma.08G138800, Glyma.08G139400, Glyma.08G140800, Glyma.08G140900, Glyma.08G142600, Glyma.08G143100, Glyma.08G144400, Glyma.08G144700, Glyma.08G149200, Glyma.08G154400, Glyma.08G156500, Glyma.08G156900, Glyma.08G159900, Glyma.08G162100, Glyma.08G165600, Glyma.08G168300, Glyma.08G169500,
Glyma.08G173100, Glyma.08G174500, Glyma.08G174800, Glyma.08G175500, Glyma.08G176300, Glyma.08G178600, Glyma.08G180600, Glyma.08G180900, Glyma.08G181500, Glyma.08G183600, Glyma.08G189300, Glyma.08G190500, Glyma.08G192600, Glyma.08G193100, Glyma.08G195200, Glyma.08G197000, Glyma.08G200600, Glyma.08G200800, Glyma.08G201600, Glyma.08G204400, Glyma.08G205700, Glyma.08G208100, Glyma.08G209100, Glyma.08G212500, Glyma.08G215700,
Glyma.08G215900, Glyma.08G218900, Glyma.08G219600, Glyma.08G223300, Glyma.08G225300, Glyma.08G230200, Glyma.08G232100, Glyma.08G236900, Glyma.08G240100, Glyma.08G240900, Glyma.08G242500, Glyma.08G243100, Glyma.08G244800, Glyma.08G244900, Glyma.08G248400, Glyma.08G251100, Glyma.08G251300, Glyma.08G255100, Glyma.08G255400, Glyma.08G255700, Glyma.08G258600, Glyma.08G261100, Glyma.08G264700, Glyma.08G265100, Glyma.08G267000,
Glyma.08G267500, Glyma.08G269300, Glyma.08G269400, Glyma.08G269700, Glyma.08G275400, Glyma.08G277500, Glyma.08G279000, Glyma.08G279900, Glyma.08G280700, Glyma.08G280900, Glyma.08G281000, Glyma.08G281100, Glyma.08G281200, Glyma.08G281500, Glyma.08G282100, Glyma.08G282800, Glyma.08G285500, Glyma.08G286400, Glyma.08G286600, Glyma.08G287200, Glyma.08G288900, Glyma.08G292200, Glyma.08G296000, Glyma.08G296100, Glyma.08G298200,
Glyma.08G298800, Glyma.08G299900, Glyma.08G302400, Glyma.08G309200, Glyma.08G309500, Glyma.08G319500, Glyma.08G319900, Glyma.08G322200, Glyma.08G325000, Glyma.08G328400, Glyma.08G333400, Glyma.08G334700, Glyma.08G337300, Glyma.08G337400, Glyma.08G339800, Glyma.08G341600, Glyma.08G343700, Glyma.08G344400, Glyma.08G345500, Glyma.08G345600, Glyma.08G352400, Glyma.08G353500, Glyma.08G354400, Glyma.08G356100, Glyma.08G358400,
Glyma.08G358600, Glyma.08G359400, Glyma.08G359700, Glyma.08G360000, Glyma.08G363900, Glyma.08G367500, Glyma.09G000500, Glyma.09G001200, Glyma.09G004600, Glyma.09G006700, Glyma.09G008300, Glyma.09G010000, Glyma.09G010900, Glyma.09G012700, Glyma.09G016700, Glyma.09G018900, Glyma.09G020600, Glyma.09G022400, Glyma.09G025900, Glyma.09G026800, Glyma.09G028400, Glyma.09G031300, Glyma.09G033200, Glyma.09G035900, Glyma.09G036000,
Glyma.09G036100, Glyma.09G039500, Glyma.09G040400, Glyma.09G041500, Glyma.09G046100, Glyma.09G047700, Glyma.09G047800, Glyma.09G048100, Glyma.09G050700, Glyma.09G053800, Glyma.09G056200, Glyma.09G056800, Glyma.09G057700, Glyma.09G060300, Glyma.09G061600, Glyma.09G063200, Glyma.09G064600, Glyma.09G065800, Glyma.09G067600, Glyma.09G067900, Glyma.09G069000, Glyma.09G071500, Glyma.09G079800, Glyma.09G083200, Glyma.09G083600,
Glyma.09G083700, Glyma.09G086100, Glyma.09G086300, Glyma.09G086400, Glyma.09G087000, Glyma.09G093400, Glyma.09G094200, Glyma.09G094700, Glyma.09G094900, Glyma.09G098900, Glyma.09G102400, Glyma.09G103200, Glyma.09G103300, Glyma.09G107300, Glyma.09G107500, Glyma.09G108300, Glyma.09G109400, Glyma.09G110000, Glyma.09G112700, Glyma.09G113400, Glyma.09G115300, Glyma.09G116200, Glyma.09G118000, Glyma.09G119800, Glyma.09G120100,
Glyma.09G120600, Glyma.09G121100, Glyma.09G121900, Glyma.09G123100, Glyma.09G128000, Glyma.09G128300, Glyma.09G129100, Glyma.09G130400, Glyma.09G132500, Glyma.09G132900, Glyma.09G134500, Glyma.09G138300, Glyma.09G140900, Glyma.09G144000, Glyma.09G145700, Glyma.09G145900, Glyma.09G146500, Glyma.09G147400, Glyma.09G149500, Glyma.09G149900, Glyma.09G152700, Glyma.09G152900, Glyma.09G153000, Glyma.09G155800, Glyma.09G156900,
Glyma.09G157300, Glyma.09G160600, Glyma.09G161300, Glyma.09G162600, Glyma.09G162700, Glyma.09G162800, Glyma.09G163000, Glyma.09G164600, Glyma.09G165800, Glyma.09G166800, Glyma.09G167200, Glyma.09G169700, Glyma.09G172600, Glyma.09G174500, Glyma.09G174600, Glyma.09G179600, Glyma.09G182000, Glyma.09G183100, Glyma.09G184400, Glyma.09G184800, Glyma.09G185000, Glyma.09G187200, Glyma.09G190300, Glyma.09G195100, Glyma.09G199800,
Glyma.09G203800, Glyma.09G204400, Glyma.09G209000, Glyma.09G211500, Glyma.09G215500, Glyma.09G216300, Glyma.09G219200, Glyma.09G225000, Glyma.09G228600, Glyma.09G229600, Glyma.09G229700, Glyma.09G231800, Glyma.09G232300, Glyma.09G234600, Glyma.09G234800, Glyma.09G234900, Glyma.09G235300, Glyma.09G237100, Glyma.09G238400, Glyma.09G239300, Glyma.09G241300, Glyma.09G243000, Glyma.09G244100, Glyma.09G246700, Glyma.09G249100,
Glyma.09G252100, Glyma.09G252600, Glyma.09G252900, Glyma.09G253800, Glyma.09G255300, Glyma.09G256300, Glyma.09G256700, Glyma.09G257300, Glyma.09G258800, Glyma.09G259100, Glyma.09G260300, Glyma.09G263600, Glyma.09G267100, Glyma.09G268100, Glyma.09G269500, Glyma.09G272300, Glyma.09G272400, Glyma.09G274700, Glyma.09G275300, Glyma.09G275900, Glyma.09G276300, Glyma.09G278000, Glyma.09G282300, Glyma.09G282800, Glyma.09G283300,
Glyma.09G285700, Glyma.10G003900, Glyma.10G007800, Glyma.10G009400, Glyma.10G009600, Glyma.10G013300, Glyma.10G017100, Glyma.10G017900, Glyma.10G019200, Glyma.10G020300, Glyma.10G023700, Glyma.10G025900, Glyma.10G029000, Glyma.10G031200, Glyma.10G033200, Glyma.10G037200, Glyma.10G037400, Glyma.10G038800, Glyma.10G038900, Glyma.10G040800, Glyma.10G043600, Glyma.10G044100, Glyma.10G044600, Glyma.10G048600, Glyma.10G049800,
Glyma.10G050000, Glyma.10G055100, Glyma.10G055500, Glyma.10G055900, Glyma.10G057700, Glyma.10G059800, Glyma.10G060300, Glyma.10G062300, Glyma.10G062800, Glyma.10G064000, Glyma.10G064300, Glyma.10G064500, Glyma.10G066100, Glyma.10G067600, Glyma.10G071000, Glyma.10G073400, Glyma.10G075000, Glyma.10G075700, Glyma.10G077900, Glyma.10G078000, Glyma.10G078800, Glyma.10G078900, Glyma.10G079500, Glyma.10G080000, Glyma.10G080800,
Glyma.10G084600, Glyma.10G084900, Glyma.10G085200, Glyma.10G087000, Glyma.10G089300, Glyma.10G089800, Glyma.10G091100, Glyma.10G092000, Glyma.10G094200, Glyma.10G096700, Glyma.10G100900, Glyma.10G101600, Glyma.10G102500, Glyma.10G106600, Glyma.10G107100, Glyma.10G108100, Glyma.10G109200, Glyma.10G111300, Glyma.10G114000, Glyma.10G114300, Glyma.10G115600, Glyma.10G116500, Glyma.10G117000, Glyma.10G119200, Glyma.10G120000,
Glyma.10G122100, Glyma.10G122700, Glyma.10G122900, Glyma.10G128100, Glyma.10G131800, Glyma.10G132400, Glyma.10G132500, Glyma.10G133700, Glyma.10G137900, Glyma.10G140400, Glyma.10G141600, Glyma.10G142400, Glyma.10G142500, Glyma.10G143600, Glyma.10G146000, Glyma.10G151600, Glyma.10G152600, Glyma.10G153600, Glyma.10G154000, Glyma.10G154400, Glyma.10G156300, Glyma.10G156400, Glyma.10G159900, Glyma.10G161900, Glyma.10G164500,
Glyma.10G165300, Glyma.10G167100, Glyma.10G167700, Glyma.10G172500, Glyma.10G176300, Glyma.10G178800, Glyma.10G178900, Glyma.10G180400, Glyma.10G181100, Glyma.10G183000, Glyma.10G184000, Glyma.10G184400, Glyma.10G186800, Glyma.10G190000, Glyma.10G190400, Glyma.10G191200, Glyma.10G193300, Glyma.10G198500, Glyma.10G198700, Glyma.10G202400, Glyma.10G204100, Glyma.10G206700, Glyma.10G208500, Glyma.10G212000, Glyma.10G218900,
Glyma.10G220400, Glyma.10G220500, Glyma.10G224300, Glyma.10G226700, Glyma.10G232200, Glyma.10G234200, Glyma.10G234500, Glyma.10G237200, Glyma.10G237600, Glyma.10G241100, Glyma.10G241400, Glyma.10G246400, Glyma.10G247200, Glyma.10G249600, Glyma.10G251400, Glyma.10G255000, Glyma.10G259700, Glyma.10G259800, Glyma.10G262400, Glyma.10G265300, Glyma.10G268800, Glyma.10G270200, Glyma.10G274800, Glyma.10G275000, Glyma.10G278600
